Glycine, serine, alanine, and threonine metabolism in Thiocapsa marina 5811
Subsystem of EMBL GEMs Thiocapsa marina 5811, a genome-scale metabolic model of Thiocapsa marina 5811. It holds 3 reactions and 2 genes.
The model file names no subsystems; reactions are grouped by the subsystem or pathway that their identifiers have in BiGG, VMH, KEGG or MetaCyc, so a group may be only a fragment of its pathway.

- L-Homoserine + Nicotinamide adenine dinucleotide ⇌ L-Aspartate 4-semialdehyde + H+ + Nicotinamide adenine dinucleotide - reduced in the cytosol. HSDx (EC 1.1.1.3), encoded by WP_007194627.1.
- L-Allo-threonine → Acetaldehyde + Glycine in the cytosol. L-allo-Threonine Aldolase (EC 4.1.2.5), encoded by WP_007194221.1.
- L-Threonine → Acetaldehyde + Glycine in the cytosol. Threonine aldolase (EC 4.1.2.5), encoded by WP_007194221.1.